Tetrahydrofolate biosynthesis in Anaerosphaera multitolerans

Class: Cofactor biosynthesis. Proteins placed by automatic annotation (unreviewed entries).

Other members. Genes: EF514_00190 (A0A437S980)
